SGPL1: predicted functional interactions
Reactome functional interaction network. Organism: Homo sapiens.

SGPL1 has a predicted functional interaction (classifier score) with RYBP (0.89), TECR (0.89).